Metabolic network rhea_LEPIN of Leptospira interrogans serogroup Icterohaemorrhagiae serovar Lai (strain 56601): one group of reactions.

- acireductone dioxygenase (Ni(2+)-requiring): 1,2-dihydroxy-5-(methylsulfanyl)pent-1-en-3-one + O2 <=> 2 H(+) + formate + CO + 3-(methylsulfanyl)propanoate [generic compartment 1]. Genes: LB_293
- acireductone dioxygenase (Fe(2+)-requiring): 1,2-dihydroxy-5-(methylsulfanyl)pent-1-en-3-one + O2 <=> 2 H(+) + 4-methylsulfanyl-2-oxobutanoate + formate [generic compartment 1]. Genes: LB_293

Group: Oxidoreductases: acting on single donors with incorporation of molecular oxygen (oxygenases). The oxygen incorporated need not be derived from O2 (EC 1.13)
